Organism: Ferrimonas aestuarii. Proteins placed by automatic annotation (unreviewed entries).

Sub-pathway: L-histidine from 5-phospho-alpha-D-ribose 1-diphosphate
Step 1 of 9: ATP phosphoribosyltransferase (EC 2.4.2.17). Genes: hisG (FCL42_15970, A0A4U1BMZ3)
  1-(5-phospho-beta-D-ribosyl)-ATP + diphosphate = 5-phospho-alpha-D-ribose 1-diphosphate + ATP [RHEA:18473]
Step 3 of 9: phosphoribosyl-AMP cyclohydrolase (EC 3.5.4.19); phosphoribosyl-ATP diphosphatase (EC 3.6.1.31). Genes: hisI (FCL42_15935, A0A4V5NVV6)
  1-(5-phospho-beta-D-ribosyl)-5'-AMP + H2O = 1-(5-phospho-beta-D-ribosyl)-5-[(5-phospho-beta-D-ribosylamino)methylideneamino]imidazole-4-carboxamide [RHEA:20049]
  1-(5-phospho-beta-D-ribosyl)-ATP + H2O = 1-(5-phospho-beta-D-ribosyl)-5'-AMP + diphosphate + H(+) [RHEA:22828]
Step 4 of 9: 1-(5-phosphoribosyl)-5-[(5-phosphoribosylamino)methylideneamino]imidazole-4-carboxamide isomerase (EC 5.3.1.16). Genes: hisA (FCL42_15945, A0A4U1BKT9)
  1-(5-phospho-beta-D-ribosyl)-5-[(5-phospho-beta-D-ribosylamino)methylideneamino]imidazole-4-carboxamide = 5-[(5-phospho-1-deoxy-D-ribulos-1-ylimino)methylamino]-1-(5-phospho-beta-D-ribosyl)imidazole-4-carboxamide [RHEA:15469]
Step 5 of 9: imidazole glycerol-phosphate synthase (EC 4.3.2.10). Genes: hisF (FCL42_15940, A0A4U1BLE3)
  5-[(5-phospho-1-deoxy-D-ribulos-1-ylimino)methylamino]-1-(5-phospho-beta-D-ribosyl)imidazole-4-carboxamide + L-glutamine = D-erythro-1-(imidazol-4-yl)glycerol 3-phosphate + 5-amino-1-(5-phospho-beta-D-ribosyl)imidazole-4-carboxamide + L-glutamate + H(+) [RHEA:24793]
Step 5 of 9: imidazole glycerol-phosphate synthase (EC 4.3.2.10); glutaminase (EC 3.5.1.2). Genes: hisH (FCL42_15950, A0A4U1BML7)
  5-[(5-phospho-1-deoxy-D-ribulos-1-ylimino)methylamino]-1-(5-phospho-beta-D-ribosyl)imidazole-4-carboxamide + L-glutamine = D-erythro-1-(imidazol-4-yl)glycerol 3-phosphate + 5-amino-1-(5-phospho-beta-D-ribosyl)imidazole-4-carboxamide + L-glutamate + H(+) [RHEA:24793]
  L-glutamine + H2O = L-glutamate + NH4(+) [RHEA:15889]
Step 6 of 9: imidazoleglycerol-phosphate dehydratase (EC 4.2.1.19); histidinol-phosphatase (EC 3.1.3.15). Genes: hisB (FCL42_15955, A0A4U1BLG4)
  D-erythro-1-(imidazol-4-yl)glycerol 3-phosphate = 3-(imidazol-4-yl)-2-oxopropyl phosphate + H2O [RHEA:11040]
  L-histidinol phosphate + H2O = L-histidinol + phosphate [RHEA:14465]
Step 7 of 9: histidinol-phosphate transaminase (EC 2.6.1.9). Genes: hisC (FCL42_15960, A0A4U1BKF6), hisC (FCL42_04410, A0A4U1BRV3)
  L-histidinol phosphate + 2-oxoglutarate = 3-(imidazol-4-yl)-2-oxopropyl phosphate + L-glutamate [RHEA:23744]
Step 9 of 9: histidinol dehydrogenase (EC 1.1.1.23). Genes: hisD (FCL42_15965, A0A4U1BKT8)
  L-histidinol + 2 NAD(+) + H2O = L-histidine + 2 NADH + 3 H(+) [RHEA:20641]

Pathway: L-histidine biosynthesis (amino-acid biosynthesis) in Ferrimonas aestuarii.
